# Ethylbenzene degradation - Bordetella bronchialis
KEGG pathway bbro00642
Organism: Bordetella bronchialis (Prokaryotes > Bacteria > Betaproteobacteria > Bordetella)
Genes are placed on KEGG's reference pathway by orthology. The organism may not use every step.
Class: Metabolism > Xenobiotics biodegradation and metabolism

Reactions
- Benzoylacetyl-CoA => Acetyl-CoA + Benzoyl-CoA. Benzoylacetyl-CoA + CoA <=> Benzoyl-CoA + Acetyl-CoA (R05506, EC 2.3.1.16). Catalysed by acetyl-CoA acyltransferase: BAU06_24880.
